L-threonine biosynthesis in Brenneria rubrifaciens

Class: Amino-acid biosynthesis. Proteins placed by automatic annotation (unreviewed entries).

Sub-pathway: L-threonine from L-aspartate
Step 1 of 5: aspartate kinase (EC 2.7.2.4). Genes: lysC (EH207_15075, A0A4P8QRR9)
  L-aspartate + ATP = 4-phospho-L-aspartate + ADP [RHEA:23776]
Step 1 of 5: aspartate kinase (EC 2.7.2.4); homoserine dehydrogenase (EC 1.1.1.3). Genes: EH207_14565 (A0A4P8QRI5), EH207_16645 (A0A4P8QS32)
  L-aspartate + ATP = 4-phospho-L-aspartate + ADP [RHEA:23776]
  L-homoserine + NAD(+) = L-aspartate 4-semialdehyde + NADH + H(+) [RHEA:15757]
  L-homoserine + NADP(+) = L-aspartate 4-semialdehyde + NADPH + H(+) [RHEA:15761]
Step 2 of 5: aspartate-semialdehyde dehydrogenase (EC 1.2.1.11). Genes: asd (EH207_15935, A0A4P8QRT0)
  L-aspartate 4-semialdehyde + phosphate + NADP(+) = 4-phospho-L-aspartate + NADPH + H(+) [RHEA:24284]
Step 4 of 5: homoserine kinase (EC 2.7.1.39). Genes: thrB (EH207_14560, A0A4P8QR85)
  L-homoserine + ATP = O-phospho-L-homoserine + ADP + H(+) [RHEA:13985]
Step 5 of 5: threonine synthase (EC 4.2.3.1). Genes: EH207_14555 (A0A4P8QSQ9)
  O-phospho-L-homoserine + H2O = L-threonine + phosphate [RHEA:10840]
